Pathway: Aminoacyl-tRNA biosynthesis - Azospirillum sp. TSH100
KEGG pathway azs00970
Organism: Azospirillum sp. TSH100 (Prokaryotes > Bacteria > Alphaproteobacteria > Azospirillum)
Genes are placed on KEGG's reference pathway by orthology. The organism may not use every step.
Class: Genetic Information Processing > Translation

[Reactions]
L-Asparaginyl-tRNA(Asn) => L-Aspartyl-tRNA(Asn). L-Asparaginyl-tRNA(Asn) + L-Glutamate + Orthophosphate + ADP <=> L-Aspartyl-tRNA(Asn) + L-Glutamine + ATP + H2O (R04212, EC 6.3.5.6). Catalysed by aspartyl-tRNA(Asn)/glutamyl-tRNA(Gln) amidotransferase subunit A: gatA (E6C72_12600), E6C72_21855, E6C72_23840; aspartyl-tRNA(Asn)/glutamyl-tRNA(Gln) amidotransferase subunit B: gatB (E6C72_14100); aspartyl-tRNA(Asn)/glutamyl-tRNA(Gln) amidotransferase subunit C: gatC (E6C72_12605).
Glutaminyl-tRNA => L-Glutamyl-tRNA(Gln). Glutaminyl-tRNA + L-Glutamate + Orthophosphate + ADP <=> L-Glutamyl-tRNA(Gln) + L-Glutamine + ATP + H2O (R03905, EC 6.3.5.7). Catalysed by aspartyl-tRNA(Asn)/glutamyl-tRNA(Gln) amidotransferase subunit A: gatA, E6C72_21855, E6C72_23840; aspartyl-tRNA(Asn)/glutamyl-tRNA(Gln) amidotransferase subunit B: gatB; aspartyl-tRNA(Asn)/glutamyl-tRNA(Gln) amidotransferase subunit C: gatC.
L-Glutamate => L-Glutamyl-tRNA(Glu). tRNA(Glu) + L-Glutamate + ATP <=> L-Glutamyl-tRNA(Glu) + Diphosphate + AMP (R05578, EC 6.1.1.17). Catalysed by glutamyl-tRNA synthetase: E6C72_01385, E6C72_11225.

[Other genes on the map]
E6C72_01550: tRNA-Ala [K14218]
E6C72_03170: tRNA-Ala [K14218]
E6C72_03925: tRNA-Ala [K14218]
E6C72_05165: tRNA-Ala [K14218]
E6C72_06340: tRNA-Ala [K14218]
E6C72_17255: tRNA-Ala [K14218]
E6C72_17470: tRNA-Ala [K14218]
E6C72_18485: tRNA-Ala [K14218]
E6C72_20095: tRNA-Ala [K14218]
E6C72_25275: tRNA-Ala [K14218]
E6C72_28340: tRNA-Ala [K14218]
E6C72_28765: tRNA-Ala [K14218]
E6C72_04165: tRNA-Arg [K14219]
E6C72_05265: tRNA-Arg [K14219]
E6C72_05275: tRNA-Arg [K14219]
E6C72_10130: tRNA-Arg [K14219]
E6C72_13630: tRNA-Arg [K14219]
E6C72_09715: tRNA-Asn [K14220]
E6C72_27170: tRNA-Asn [K14220]
E6C72_00695: tRNA-Asp [K14221]
E6C72_27165: tRNA-Asp [K14221]
E6C72_28335: tRNA-Asp [K14221]
E6C72_09720: tRNA-Cys [K14222]
E6C72_10580: tRNA-Gln [K14223]
E6C72_15185: tRNA-Gln [K14223]
E6C72_08245: tRNA-Glu [K14224]
E6C72_25435: tRNA-Glu [K14224]
E6C72_25440: tRNA-Glu [K14224]
E6C72_25445: tRNA-Glu [K14224]
E6C72_01470: tRNA-Gly [K14225]
E6C72_03450: tRNA-Gly [K14225]
E6C72_04695: tRNA-Gly [K14225]
E6C72_06790: tRNA-Gly [K14225]
E6C72_28330: tRNA-Gly [K14225]
E6C72_12575: tRNA-His [K14226]
E6C72_03930: tRNA-Ile [K14227]
E6C72_06335: tRNA-Ile [K14227]
E6C72_17250: tRNA-Ile [K14227]
E6C72_17465: tRNA-Ile [K14227]
E6C72_18490: tRNA-Ile [K14227]
E6C72_20090: tRNA-Ile [K14227]
E6C72_25280: tRNA-Ile [K14227]
E6C72_28760: tRNA-Ile [K14227]
E6C72_01555: tRNA-Leu [K14228]
E6C72_02705: tRNA-Leu [K14228]
E6C72_04960: tRNA-Leu [K14228]
E6C72_05915: tRNA-Leu [K14228]
E6C72_05960: tRNA-Leu [K14228]
E6C72_12560: tRNA-Leu [K14228]
E6C72_28345: tRNA-Leu [K14228]
E6C72_00760: tRNA-Lys [K14229]
E6C72_00765: tRNA-Lys [K14229]
E6C72_10135: tRNA-Lys [K14229]
E6C72_00260: tRNA-Met [K14230]
E6C72_03910: tRNA-Met [K14230]
E6C72_08710: tRNA-Met [K14230]
E6C72_18470: tRNA-Met [K14230]
E6C72_20110: tRNA-Met [K14230]
E6C72_25260: tRNA-Met [K14230]
E6C72_26600: tRNA-Phe [K14231]
E6C72_08635: tRNA-Pro [K14232]
E6C72_10120: tRNA-Pro [K14232]
E6C72_16800: tRNA-Pro [K14232]
E6C72_16805: tRNA-Pro [K14232]
E6C72_01600: tRNA-Ser [K14233]
E6C72_05455: tRNA-Ser [K14233]
E6C72_14085: tRNA-Ser [K14233]
E6C72_17150: tRNA-Ser [K14233]
E6C72_00985: tRNA-Thr [K14234]
E6C72_00990: tRNA-Thr [K14234]
E6C72_05890: tRNA-Thr [K14234]
E6C72_06775: tRNA-Thr [K14234]
E6C72_06800: tRNA-Trp [K14235]
E6C72_06785: tRNA-Tyr [K14236]
E6C72_29290: tRNA-Tyr [K14236]
E6C72_03180: tRNA-Val [K14237]
E6C72_12525: tRNA-Val [K14237]
E6C72_16505: tRNA-Val [K14237]
E6C72_28325: tRNA-Val [K14237]
